EMBL GEMs Spiroplasma litorale TN 1: Transport
Organism: Spiroplasma litorale TN 1
64 reactions and 26 genes.
The model file names no subsystems; reactions are grouped by the subsystem or pathway that their identifiers have in BiGG, VMH, KEGG or MetaCyc, so a group may be only a fragment of its pathway.

- H+ [extracellular space] + 2 Hydroxymethyl phenol [extracellular space] <-> H+ [cytosol] + 2 Hydroxymethyl phenol [cytosol]. 2  hydroxymethyl phenol transport inout via proton symport, no gene assigned.
- L Arabinitol [extracellular space] <-> L Arabinitol [cytosol]. L arabinitol transport via passive diffusion, no gene assigned.
- 4-Aminobenzoate [extracellular space] <-> 4-Aminobenzoate [cytosol]. 4 aminobenzoate extracellular to cytosol, no gene assigned.
- Phosphoenolpyruvate [cytosol] + N-Acetyl-D-glucosamine [extracellular space] -> N-Acetyl-D-glucosamine 6-phosphate [cytosol] + Pyruvate [cytosol]. N-Acetyl-D-glucosamine transport via PEP:Pyr PTS, encoded by WP_075058415.1 or (WP_075057855.1 and WP_075057863.1 and WP_083433382.1).
- AMP [extracellular space] + H+ [extracellular space] <-> AMP [cytosol] + H+ [cytosol]. AMP transport inout via proton symport, no gene assigned.
- ATP [cytosol] + H2O [cytosol] + L-Arabinose [extracellular space] -> ADP [cytosol] + L-Arabinose [cytosol] + H+ [cytosol] + Phosphate [cytosol]. L-arabinose transport via ABC system (EC 3.6.3.17), no gene assigned.
- Phosphoenolpyruvate [cytosol] + Arbutin [extracellular space] -> Arbutin 6-phosphate [cytosol] + Pyruvate [cytosol]. Arbutin transport via PEPPyr PTS, encoded by WP_075057855.1 and WP_075057863.1 and WP_075058340.1.
- ATP [cytosol] + Calcium [cytosol] + H2O [cytosol] -> ADP [cytosol] + H+ [cytosol] + Phosphate [cytosol] + Calcium [extracellular space]. Calcium efflux  via ABC system (EC 3.6.3, 3.6.3.8), encoded by WP_075058164.1.
- Phosphoenolpyruvate [cytosol] + Cellobiose [extracellular space] -> Pyruvate [periplasm] + 6pgg c [cytosol]. Cellobiose transport via PEP:Pyr PTS, encoded by WP_075058330.1.
- ATP [cytosol] + H2O [cytosol] + Choline [extracellular space] -> ADP [cytosol] + Choline [cytosol] + H+ [cytosol] + Phosphate [cytosol]. Choline transport via ABC system, no gene assigned.
- H+ [cytosol] + 2 Chloride [extracellular space] <-> 2 Chloride [cytosol] + H+ [extracellular space]. Chloride transport via proton antiport (2:1) (periplasm), no gene assigned.
- CMP [extracellular space] + H+ [extracellular space] <-> CMP [cytosol] + H+ [cytosol]. CMP transport inout via proton symport, no gene assigned.
- CoA [extracellular space] <-> CoA [cytosol]. COAt, no gene assigned.
- ATP [cytosol] + H2O [cytosol] + Cu2+ [extracellular space] -> ADP [cytosol] + Cu2+ [cytosol] + H+ [cytosol] + Phosphate [cytosol]. Copper transport via ABC system (EC 3.6.3.4), no gene assigned.
- Cys-Gly [extracellular space] + H+ [extracellular space] -> Cys-Gly [cytosol] + H+ [cytosol]. Cys Gly transport in via symport, no gene assigned.
- ATP [cytosol] + H2O [cytosol] + L-Cystathionine [extracellular space] -> ADP [cytosol] + L-Cystathionine [cytosol] + H+ [cytosol] + Phosphate [cytosol]. L cystine transport via ABC system, no gene assigned.
- Dodecanoate (n-C12:0) [periplasm] + H+ [periplasm] -> Dodecanoate (n-C12:0) [cytosol] + H+ [cytosol]. Dodecanoate transport via proton symport, no gene assigned.
- DTMP [extracellular space] + H+ [extracellular space] <-> DTMP [cytosol] + H+ [cytosol]. DTMP transport inout via proton symport, no gene assigned.
- ATP [cytosol] + H2O [cytosol] + Fe2+ [extracellular space] -> ADP [cytosol] + Fe2+ [cytosol] + H+ [cytosol] + Phosphate [cytosol]. Iron (II) transport via ABC system, encoded by WP_075058771.1.
- H+ [extracellular space] + Folate [extracellular space] <-> H+ [cytosol] + Folate [cytosol]. Folate transport via proton simport, no gene assigned.
- Formate [extracellular space] + H+ [extracellular space] -> Formate [cytosol] + H+ [cytosol]. Formate transport in via proton symport, encoded by WP_075058597.1.
- Phosphoenolpyruvate [cytosol] + D-Fructose [extracellular space] -> D-Fructose 1-phosphate [cytosol] + Pyruvate [cytosol]. D-fructose transport via PEP:Pyr PTS, encoded by WP_075058121.1 or WP_075058395.1 or (WP_075057855.1 and WP_075057863.1 and WP_075058395.1).
- 2 Phosphate [cytosol] + D-Glucose 1-phosphate [extracellular space] -> D-Glucose 1-phosphate [cytosol] + 2 Phosphate [extracellular space]. Glucose 1 phosphate transport via phosphate antiport, no gene assigned.
- Phosphoenolpyruvate [cytosol] + Galactitol [extracellular space] -> Galactitol 1-phosphate [cytosol] + Pyruvate [cytosol]. Galactitol transport via PEP:Pyr PTS, no gene assigned.
- Phosphoenolpyruvate [cytosol] + D-Glucosamine [extracellular space] -> D-Glucosamine 6-phosphate [cytosol] + Pyruvate [cytosol]. D-glucosamine transport via PEP:Pyr PTS, encoded by WP_075057855.1 and WP_075057863.1 and WP_075057864.1.
- Phosphoenolpyruvate [cytosol] + D-Glucose [extracellular space] -> D-Glucose 6-phosphate [cytosol] + Pyruvate [cytosol]. D-glucose transport via PEP:Pyr PTS, encoded by (WP_075057847.1 and WP_075057864.1) or (WP_075057847.1 and WP_075057855.1 and WP_075057863.1).
- ATP [cytosol] + H2O [cytosol] + L-Glutamate [extracellular space] -> ADP [cytosol] + L-Glutamate [cytosol] + H+ [cytosol] + Phosphate [cytosol]. L-glutamate transport via ABC system (EC 3.6.3.21), no gene assigned.
- Glycine betaine [extracellular space] + H+ [extracellular space] <-> Glycine betaine [cytosol] + H+ [cytosol]. Glycine betaine transport via proton symport, reversible, no gene assigned.
- H+ [periplasm] + Hexadecanoate (n-C16:0) [periplasm] -> H+ [cytosol] + Hexadecanoate (n-C16:0) [cytosol]. Hexadecanoate transport via proton symport, no gene assigned.
- ATP [cytosol] + H2O [cytosol] + Protoheme [extracellular space] -> ADP [cytosol] + H+ [cytosol] + Protoheme [cytosol] + Phosphate [cytosol]. Heme transport via ABC system (EC 3.6.3.41), no gene assigned.
- H+ [extracellular space] + L-Histidine [extracellular space] <-> H+ [cytosol] + L-Histidine [cytosol]. L histidine reversible transport via proton symport, no gene assigned.
- H+ [extracellular space] + 4-Hydroxyphenylacetate [extracellular space] <-> H+ [cytosol] + 4-Hydroxyphenylacetate [cytosol]. Ydroxyphenylacetate transport in via proton symporter, no gene assigned.
- H+ [extracellular space] + Hydroquinone [extracellular space] <-> H+ [cytosol] + Hydroquinone [cytosol]. Hydroquinone transport inout via proton symport, no gene assigned.
- H+ [extracellular space] + L-Isoleucine [extracellular space] <-> H+ [cytosol] + L-Isoleucine [cytosol]. L isoleucine reversible transport via proton symport, no gene assigned.
- Phosphoenolpyruvate [cytosol] + Lactose [extracellular space] -> Pyruvate [cytosol] + Lactose-6-phosphate [cytosol]. Lactose transport via PEP:Pyr PTS, encoded by WP_075058406.1 and WP_075058408.1.
- H+ [extracellular space] + L-Leucine [extracellular space] <-> H+ [cytosol] + L-Leucine [cytosol]. L leucine reversible transport via proton symport, no gene assigned.
- L-Lactate [cytosol] + Sodium [cytosol] + 2 H+ [extracellular space] + L-Malate [extracellular space] -> 2 H+ [cytosol] + L-Malate [cytosol] + L-Lactate [extracellular space] + Sodium [extracellular space]. Malate HNa lactate antiporter, no gene assigned.
- H+ [extracellular space] + D-Mannose 1-phosphate [extracellular space] <-> H+ [cytosol] + D-Mannose 1-phosphate [cytosol]. MAN1P transport inout via proton symport, no gene assigned.
- Phosphoenolpyruvate [cytosol] + D-Mannose [extracellular space] -> D-Mannose 6-phosphate [cytosol] + Pyruvate [cytosol]. D-mannose transport via PEP:Pyr PTS, encoded by WP_075058395.1 or (WP_075057855.1 and WP_075057863.1 and WP_075058395.1).
- Magnesium [extracellular space] -> Magnesium [cytosol]. Magnesium transport in/out via permease (no H+), encoded by WP_083433312.1.
- Phosphoenolpyruvate [cytosol] + D-Mannitol [extracellular space] -> D-Mannitol 1-phosphate [cytosol] + Pyruvate [cytosol]. Mannitol transport via PEP:Pyr PTS, encoded by WP_075057855.1 and WP_075057863.1 and WP_075058832.1.
- H+ [extracellular space] + Mn2+ [extracellular space] -> H+ [cytosol] + Mn2+ [cytosol]. Manganese transport in via proton symport, no gene assigned.
- 4 H+ [cytosol] + Sodium [cytosol] + NADH [cytosol] + Ubiquinone-8 [cytosol] -> NAD+ [cytosol] + Ubiquinol-8 [cytosol] + 3 H+ [periplasm] + Sodium [periplasm]. NADH: quinone oxidoreductas, NQR-type, no gene assigned.
- H+ [periplasm] + Octadecanoate (n-C18:0) [periplasm] -> H+ [cytosol] + Octadecanoate (n-C18:0) [cytosol]. Octadecanoate transport via proton symport, no gene assigned.
- H+ [periplasm] + Octadecenoate (n-C18:1) [periplasm] -> H+ [cytosol] + Octadecenoate (n-C18:1) [cytosol]. Octadecenoate transport via proton symport, no gene assigned.
- Phthiocerol dimycocerosate A (Mtb) [cytosol] -> Phthiocerol dimycocerosate A (Mtb) [extracellular space]. Pdima translocase, no gene assigned.
- ATP [cytosol] + H2O [cytosol] + Phosphate [extracellular space] -> ADP [cytosol] + H+ [cytosol] + 2 Phosphate [cytosol]. Phosphate transport via ABC system (EC 3.6.3.27), encoded by WP_083433326.1.
- ATP [cytosol] + H2O [cytosol] + D-Ribose [extracellular space] -> ADP [cytosol] + H+ [cytosol] + Phosphate [cytosol] + D-Ribose [cytosol]. D-ribose transport via ABC system (EC 3.6.3.17), no gene assigned.
- H+ [extracellular space] + Riboflavin [extracellular space] -> H+ [cytosol] + Riboflavin [cytosol]. Riboflavin transport in via proton symport, no gene assigned.
- Phosphoenolpyruvate [cytosol] + Salicin [extracellular space] -> Pyruvate [cytosol] + Salicin 6-phosphate [cytosol]. Salicin transport via PEP:Pyr PTS, encoded by WP_075057855.1 and WP_075057863.1 and WP_075058340.1.
- Sulfur [extracellular space] <-> Sulfur [cytosol]. Sulfur diffusion, spontaneous (no gene).
- Phosphoenolpyruvate [cytosol] + Sucrose [extracellular space] -> Pyruvate [cytosol] + Sucrose 6-phosphate [cytosol]. Sucrose transport via PEP:Pyr PTS, encoded by WP_075058399.1 or (WP_075057855.1 and WP_075057863.1 and WP_075058172.1) or (WP_075057855.1 and WP_075057863.1 and WP_075058361.1).
- ATP [cytosol] + H2O [cytosol] + Sulfate [extracellular space] -> ADP [cytosol] + H+ [cytosol] + Phosphate [cytosol] + Sulfate [cytosol]. Sulfate transport via ABC system (EC 3.6.3.25), no gene assigned.
- ATP [cytosol] + H2O [cytosol] + Thiamin [extracellular space] -> ADP [cytosol] + H+ [cytosol] + Phosphate [cytosol] + Thiamin [cytosol]. Thiamine transport via ABC system, no gene assigned.
- H+ [extracellular space] + Thymine [extracellular space] <-> H+ [cytosol] + Thymine [cytosol]. Thymine transport inout via proton symport, no gene assigned.
- H+ [extracellular space] + L-Threonine [extracellular space] <-> H+ [cytosol] + L-Threonine [cytosol]. L threonine reversible transport via proton symport, no gene assigned.
- Phosphoenolpyruvate [cytosol] + Trehalose [extracellular space] -> Pyruvate [cytosol] + Alpha,alpha'-Trehalose 6-phosphate [cytosol]. Trehalose transport via PEP:Pyr PTS (EC 2.7.1.69), encoded by WP_075058375.1 or (WP_075057855.1 and WP_075057863.1 and WP_075058172.1).
- H+ [extracellular space] + L-Tryptophan [extracellular space] <-> H+ [cytosol] + L-Tryptophan [cytosol]. L tryptophan reversible transport via proton symport, no gene assigned.
- H+ [periplasm] + Tetradecanoate (n-C14:0) [periplasm] -> H+ [cytosol] + Tetradecanoate (n-C14:0) [cytosol]. Tetradecanoate transport via proton symport, no gene assigned.
- H+ [extracellular space] + Uracil [extracellular space] -> H+ [cytosol] + Uracil [cytosol]. Uracil transport in via proton symport, encoded by WP_075057880.1.
- H+ [extracellular space] + L-Valine [extracellular space] <-> H+ [cytosol] + L-Valine [cytosol]. L valine reversible transport via proton symport, no gene assigned.
- ATP [cytosol] + H2O [cytosol] + Zinc [extracellular space] -> ADP [cytosol] + H+ [cytosol] + Phosphate [cytosol] + Zinc [cytosol]. Zinc transport via ABC system (EC 3.6.3.5), no gene assigned.
- ATP [cytosol] + H2O [cytosol] + Co2+ [extracellular space] -> ADP [cytosol] + Co2+ [cytosol] + H+ [cytosol] + Phosphate [cytosol]. Cobalt transport via ABC system, encoded by WP_075058666.1 and WP_075058846.1 and WP_083433386.1.
- Co2+ [cytosol] <-> Co2+ [extracellular space]. Cobalt (Co+2) transport via diffusion (extracellular to cytoplasm), no gene assigned.